XMP biosynthesis via salvage pathway in Pseudomonas fulva 12-X

Class: Purine metabolism. Proteins placed by automatic annotation (unreviewed entries).

Sub-pathway: XMP from xanthine
Step 1 of 1: xanthine phosphoribosyltransferase (EC 2.4.2.22). Genes: xpt (Psefu_0715, F6AK47)
  XMP + diphosphate = xanthine + 5-phospho-alpha-D-ribose 1-diphosphate [RHEA:10800]
